Alpha-ribazole biosynthesis in Pseudomonas jilinensis

Class: Nucleoside biosynthesis. Proteins placed by automatic annotation (unreviewed entries).

Sub-pathway: alpha-ribazole from 5,6-dimethylbenzimidazole
Step 1 of 2: nicotinate-nucleotide--dimethylbenzimidazole phosphoribosyltransferase (EC 2.4.2.21). Genes: cobT (C2846_10910, A0A396SBP8)
  5,6-dimethylbenzimidazole + nicotinate beta-D-ribonucleotide = alpha-ribazole 5'-phosphate + nicotinate + H(+) [RHEA:11196]
